Organism: Juglans regia
Source: PlantRegMap
Method: promoter scan with the factor's binding motif, no further support

Genes with the motif in their promoter (412):
WALNUT_00021759, WALNUT_00015973, WALNUT_00008718, WALNUT_00032431, WALNUT_00007239, WALNUT_00008958, WALNUT_00005137, WALNUT_00017980, WALNUT_00007542, WALNUT_00014757, WALNUT_00013493, WALNUT_00025569, WALNUT_00021176, WALNUT_00009702, WALNUT_00014076, WALNUT_00005326, WALNUT_00004926, WALNUT_00022696, WALNUT_00018197, WALNUT_00020152, WALNUT_00003041, WALNUT_00014319, WALNUT_00004339, WALNUT_00000311, WALNUT_00031913,
WALNUT_00024801, WALNUT_00005995, WALNUT_00011172, WALNUT_00010901, WALNUT_00018863, WALNUT_00023692, WALNUT_00001517, WALNUT_00016245, WALNUT_00031600, WALNUT_00005738, WALNUT_00003234, WALNUT_00031758, WALNUT_00009237, WALNUT_00025930, WALNUT_00024359, WALNUT_00027832, WALNUT_00001732, WALNUT_00028224, WALNUT_00014969, WALNUT_00014637, WALNUT_00018990, WALNUT_00020108, WALNUT_00019929, WALNUT_00028836, WALNUT_00024372,
WALNUT_00005524, WALNUT_00017207, WALNUT_00004948, WALNUT_00003132, WALNUT_00010099, WALNUT_00021301, WALNUT_00030923, WALNUT_00015705, WALNUT_00029954, WALNUT_00021600, WALNUT_00008318, WALNUT_00003924, WALNUT_00015747, WALNUT_00024644, WALNUT_00008997, WALNUT_00020431, WALNUT_00017510, WALNUT_00016261, WALNUT_00009000, WALNUT_00025434, WALNUT_00020659, WALNUT_00028081, WALNUT_00014895, WALNUT_00022218, WALNUT_00017462,
WALNUT_00031274, WALNUT_00018654, WALNUT_00024618, WALNUT_00010886, WALNUT_00010323, WALNUT_00028580, WALNUT_00004222, WALNUT_00018959, WALNUT_00026666, WALNUT_00022992, WALNUT_00025417, WALNUT_00026198, WALNUT_00017791, WALNUT_00004326, WALNUT_00023306, WALNUT_00011293, WALNUT_00000027, WALNUT_00031497, WALNUT_00007736, WALNUT_00008771, WALNUT_00021237, WALNUT_00011834, WALNUT_00006963, WALNUT_00019695, WALNUT_00018195,
WALNUT_00003700, WALNUT_00014646, WALNUT_00008959, WALNUT_00008846, WALNUT_00010742, WALNUT_00019827, WALNUT_00024690, WALNUT_00021543, WALNUT_00020347, WALNUT_00020531, WALNUT_00028181, WALNUT_00011894, WALNUT_00021530, WALNUT_00017058, WALNUT_00003470, WALNUT_00001471, WALNUT_00012007, WALNUT_00007315, WALNUT_00028202, WALNUT_00031293, WALNUT_00010444, WALNUT_00015862, WALNUT_00019237, WALNUT_00027018, WALNUT_00004434,
WALNUT_00030549, WALNUT_00024447, WALNUT_00012649, WALNUT_00004979, WALNUT_00026414, WALNUT_00015706, WALNUT_00025692, WALNUT_00009089, WALNUT_00021930, WALNUT_00019449, WALNUT_00021934, WALNUT_00022143, WALNUT_00007870, WALNUT_00030270, WALNUT_00029770, WALNUT_00028619, WALNUT_00009918, WALNUT_00027545, WALNUT_00016087, WALNUT_00004665, WALNUT_00006849, WALNUT_00027380, WALNUT_00020061, WALNUT_00014622, WALNUT_00031196,
WALNUT_00012357, WALNUT_00000305, WALNUT_00031922, WALNUT_00001769, WALNUT_00012999, WALNUT_00027304, WALNUT_00022481, WALNUT_00023338, WALNUT_00010484, WALNUT_00008807, WALNUT_00019641, WALNUT_00009625, WALNUT_00021567, WALNUT_00002728, WALNUT_00025961, WALNUT_00015634, WALNUT_00006187, WALNUT_00008367, WALNUT_00007015, WALNUT_00021261, WALNUT_00006926, WALNUT_00029004, WALNUT_00010745, WALNUT_00004581, WALNUT_00005588,
WALNUT_00015051, WALNUT_00011767, WALNUT_00023231, WALNUT_00004668, WALNUT_00025093, WALNUT_00029733, WALNUT_00023707, WALNUT_00032134, WALNUT_00011301, WALNUT_00018312, WALNUT_00012032, WALNUT_00016145, WALNUT_00015997, WALNUT_00007687, WALNUT_00015137, WALNUT_00010480, WALNUT_00022672, WALNUT_00024409, WALNUT_00014475, WALNUT_00011314, WALNUT_00004740, WALNUT_00001396, WALNUT_00008419, WALNUT_00032015, WALNUT_00009261,
WALNUT_00028165, WALNUT_00008189, WALNUT_00023724, WALNUT_00011633, WALNUT_00013949, WALNUT_00032278, WALNUT_00008833, WALNUT_00015734, WALNUT_00000186, WALNUT_00004772, WALNUT_00026701, WALNUT_00001742, WALNUT_00025077, WALNUT_00013187, WALNUT_00010512, WALNUT_00015417, WALNUT_00026129, WALNUT_00028752, WALNUT_00028850, WALNUT_00028629, WALNUT_00022622, WALNUT_00031562, WALNUT_00025544, WALNUT_00006286, WALNUT_00016353,
WALNUT_00019359, WALNUT_00007195, WALNUT_00028473, WALNUT_00001516, WALNUT_00011587, WALNUT_00020549, WALNUT_00021701, WALNUT_00004621, WALNUT_00011874, WALNUT_00022582, WALNUT_00032086, WALNUT_00023619, WALNUT_00013924, WALNUT_00010485, WALNUT_00007644, WALNUT_00027377, WALNUT_00008214, WALNUT_00014948, WALNUT_00006948, WALNUT_00020593, WALNUT_00011624, WALNUT_00007267, WALNUT_00025116, WALNUT_00027957, WALNUT_00012065,
WALNUT_00008516, WALNUT_00016146, WALNUT_00019348, WALNUT_00000228, WALNUT_00032266, WALNUT_00013525, WALNUT_00012836, WALNUT_00024236, WALNUT_00032137, WALNUT_00003512, WALNUT_00028270, WALNUT_00008286, WALNUT_00028235, WALNUT_00005849, WALNUT_00026806, WALNUT_00013419, WALNUT_00011835, WALNUT_00002943, WALNUT_00013556, WALNUT_00027193, WALNUT_00001371, WALNUT_00015885, WALNUT_00001189, WALNUT_00018247, WALNUT_00022994,
WALNUT_00013975, WALNUT_00007081, WALNUT_00027043, WALNUT_00015442, WALNUT_00026758, WALNUT_00011575, WALNUT_00004834, WALNUT_00014028, WALNUT_00010321, WALNUT_00007903, WALNUT_00015831, WALNUT_00026068, WALNUT_00024954, WALNUT_00016329, WALNUT_00011287, WALNUT_00006105, WALNUT_00002959, WALNUT_00027274, WALNUT_00009428, WALNUT_00012967, WALNUT_00006439, WALNUT_00024916, WALNUT_00006207, WALNUT_00031190, WALNUT_00024063,
WALNUT_00013238, WALNUT_00015735, WALNUT_00006784, WALNUT_00022357, WALNUT_00015107, WALNUT_00013216, WALNUT_00001489, WALNUT_00001491, WALNUT_00023743, WALNUT_00012739, WALNUT_00010511, WALNUT_00013304, WALNUT_00029003, WALNUT_00009494, WALNUT_00029774, WALNUT_00006775, WALNUT_00011332, WALNUT_00022366, WALNUT_00016539, WALNUT_00006226, WALNUT_00017269, WALNUT_00006253, WALNUT_00023064, WALNUT_00021958, WALNUT_00002342,
WALNUT_00018960, WALNUT_00019922, WALNUT_00024065, WALNUT_00005145, WALNUT_00018243, WALNUT_00017475, WALNUT_00006162, WALNUT_00011302, WALNUT_00004094, WALNUT_00021702, WALNUT_00020186, WALNUT_00004470, WALNUT_00005671, WALNUT_00011013, WALNUT_00013100, WALNUT_00010056, WALNUT_00017228, WALNUT_00014437, WALNUT_00009836, WALNUT_00004752, WALNUT_00026785, WALNUT_00010818, WALNUT_00010835, WALNUT_00015940, WALNUT_00003130,
WALNUT_00016912, WALNUT_00018126, WALNUT_00029630, WALNUT_00006777, WALNUT_00003155, WALNUT_00007259, WALNUT_00014714, WALNUT_00016440, WALNUT_00005470, WALNUT_00020268, WALNUT_00014126, WALNUT_00006895, WALNUT_00026072, WALNUT_00024814, WALNUT_00002711, WALNUT_00022382, WALNUT_00010802, WALNUT_00007973, WALNUT_00004053, WALNUT_00029201, WALNUT_00007841, WALNUT_00018340, WALNUT_00003865, WALNUT_00004462, WALNUT_00017101,
WALNUT_00012030, WALNUT_00027729, WALNUT_00004306, WALNUT_00004006, WALNUT_00001524, WALNUT_00021378, WALNUT_00020602, WALNUT_00007613, WALNUT_00012570, WALNUT_00030237, WALNUT_00002225, WALNUT_00014756, WALNUT_00015924, WALNUT_00006499, WALNUT_00016166, WALNUT_00025852, WALNUT_00011717, WALNUT_00032292, WALNUT_00026182, WALNUT_00006526, WALNUT_00002886, WALNUT_00021084, WALNUT_00008390, WALNUT_00007771, WALNUT_00005896,
WALNUT_00011568, WALNUT_00028311, WALNUT_00029557, WALNUT_00021955, WALNUT_00023286, WALNUT_00004965, WALNUT_00019703, WALNUT_00022850, WALNUT_00025143, WALNUT_00004299, WALNUT_00015168, WALNUT_00019184

Regulon: WALNUT_00006644 targets
